Organism: Oropetium thomaeum
Source: MapMan bin assignment (PLAZA 5.0)

Genes assigned to this bin (1):
- Ot_Chr6_g01701

MapMan bin: Amino acid metabolism > biosynthesis > glutamate family > histidine > imidazoleglycerol-phosphate dehydratase
Identifier: 4.1.1.2.6
Parent bin: Amino acid metabolism > biosynthesis > glutamate family > histidine
